1-deoxy-D-xylulose 5-phosphate biosynthesis in Treponema saccharophilum DSM 2985

Class: Metabolic intermediate biosynthesis. Proteins placed by automatic annotation (unreviewed entries).

Sub-pathway: 1-deoxy-D-xylulose 5-phosphate from D-glyceraldehyde 3-phosphate and pyruvate
Step 1 of 1: 1-deoxy-D-xylulose-5-phosphate synthase (EC 2.2.1.7). Genes: dxs (TresaDRAFT_0084, H7ENX8)
  D-glyceraldehyde 3-phosphate + pyruvate + H(+) = 1-deoxy-D-xylulose 5-phosphate + CO2 [RHEA:12605]

Not placed at a step:
Other members. Genes: TresaDRAFT_0644 (H7EN91), TresaDRAFT_0577 (H7EPT2)
